superpathway of scopolin and esculin biosynthesis

Organism: Oryza rufipogon
Source: OrufipogonCyc enzyme list, placed on PMN pathways by enzyme name (computationally predicted pathway/genome database)

Reactions in order:
[phenylpropanoid biosynthesis, initial reactions]
1. L-phenylalanine => trans-cinnamate + ammonium (EC 4.3.1.25, 4.3.1.24; PHENYLALANINE-AMMONIA-LYASE-RXN)
   enzyme: phenylalanine ammonia-lyase, encoded by ORUFI02G26080, ORUFI02G26090, ORUFI02G26100, ORUFI02G26110, ORUFI04G20340, ORUFI04G20370, ORUFI04G20390, ORUFI11G25780, ORUFI12G12550, ORUFI12G15310, ORUFI05G18490, ORUFI08G11350
2. H+ + trans-cinnamate + dioxygen + NADPH => H2O + NADP+ + 4-coumarate (EC 1.14.13.11; TRANS-CINNAMATE-4-MONOOXYGENASE-RXN)
   enzyme: cinnamate 4-hydroxylase, encoded by ORUFI02G16690, ORUFI02G16710, ORUFI05G12630, ORUFI01G38620
3. 4-coumarate => (E)-2,4-dihydroxycinnamate (EC 1; RXN-14167)
   no enzyme is linked to this step in the database
4. (E)-2,4-dihydroxycinnamate => (Z)-2,4-dihydroxycinnamate (EC 5.2; RXN-14166)
   no enzyme is linked to this step in the database
5. (Z)-2,4-dihydroxycinnamate => umbelliferone (RXN-14168)
   no enzyme is linked to this step in the database
6. umbelliferone => esculetin (RXN-14165)
   no enzyme is linked to this step in the database
7. S-adenosyl-L-methionine + esculetin => scopoletin + S-adenosyl-L-homocysteine + H+ (EC 2.1.1; RXN-13473)
   no enzyme is linked to this step in the database
8. H+ + 4-coumarate + NADPH + dioxygen => trans-caffeate + H2O + NADP+ (EC 1.14.14.96; RXN-1103)
   enzyme: 4-coumarte,NADPH:oxygen oxidoreductase (3-hydroxylating), encoded by ORUFI10G05080, ORUFI05G22590
   follows step 2
9. S-adenosyl-L-methionine + trans-caffeate => H+ + ferulate + S-adenosyl-L-homocysteine (EC 2.1.1.68; RXN-1104)
   enzyme: caffeate O-methyltransferase, encoded by ORUFI08G03830
10. ferulate + 2-oxoglutarate + dioxygen => (E)-6'-hydroxyferulate + succinate + CO2 (RXN-14071)
   no enzyme is linked to this step in the database
11. (E)-6'-hydroxyferulate => (Z)-6'-hydroxyferulate (EC 5.2; RXN-14070)
   no enzyme is linked to this step in the database
12. (Z)-6'-hydroxyferulate => scopoletin (RXN-14072)
   no enzyme is linked to this step in the database
13. UDP-α-D-glucose + scopoletin => H+ + scopolin + UDP (EC 2.4.1.128; SCOPOLETIN-GLUCOSYLTRANSFERASE-RXN)
   no enzyme is linked to this step in the database
   follows step 7
14. esculetin + D-glucopyranose <=> esculin + H2O (EC 2.4.1; RXN-13470)
   no enzyme is linked to this step in the database
   follows step 6

Genes (19): ORUFI02G26080, ORUFI02G26090, ORUFI02G26100, ORUFI02G26110, ORUFI04G20340, ORUFI04G20370, ORUFI04G20390, ORUFI11G25780, ORUFI12G12550, ORUFI12G15310, ORUFI05G18490, ORUFI08G11350, ORUFI02G16690, ORUFI02G16710, ORUFI05G12630, ORUFI01G38620, ORUFI10G05080, ORUFI05G22590, ORUFI08G03830

Identifier: PWY-7186
Synonyms: post-harvest physiological deterioration hydroxycoumarin and hydrocycoumarin glucoside biosynthesis; PPD hydroxycoumarin and hydrocycoumarin glucoside biosynthesis
Pathway class: Coumarins Biosynthesis
Sub-pathways: phenylpropanoid biosynthesis, initial reactions

Summary (from the reference record of this pathway):
General Background In cassava, rapid post-harvest physiological deterioration (PPD) causes significant losses for farmers each year. Cassava is an important staple food crop in developing countries and serves as the second highest source of calories in sub-Saharan Africa. Unfortunately, around a quarter of the annual cassava crop can be lost due to PPD in Africa [PMID 21526968]. Therefore, efforts are underway to characterize the biochemical pathways that contribute to PPD. The formation of scopolin,scopoletin, esculin, and esculetin begins in cassava plants shortly after they are cut and there is strong evidence that scopoletin contributes to the deterioration of cassava tubers. Scopoletin (7-hydroxy-6-methoxy coumarin) is a hydroxycoumarin. It is found in a number of plant species including Arabidopsis, cassava, sweet potato, sunflower, cotton and tobacco [PMID 19004461, 18547395]. Scopoletin is thought to be involved in plant defense responses. In tobacco, accumulation of scopoletin was shown to strongly correlate with tobacco mosaic virus-induced localized acquired resistance [PMID 12060240]. Scopoletin appears to have many pharmacological effects as well, such as antidepressant [PMID 20599906], anti-arthritic [PMID 21078410],and anti-gastro-esophageal inflammatory [PMID 21163341]. It may also help to ameliorate insulin resistance [PMID 20886413] treat of hypertriglyceridemia [PMID 17786283]. In addition, it was also shown to have antitermite activity [PMID 20563628]. About This Pathway Despite the importance of this pathway for plant and human health, many details on the reactions and enzymes involved in scopolin and scopoletin biosynythesis remain unclear, and may differ between different species. The first reaction, presumably catalyzed by a phenylalanine ammonia lyase in cassava, is likely found in all species. However, the downstream reactions including hydroxylations, isomerizations, etc., are generally less-well characterized and likely less conserved. For instance, genetic and biochemical evidence in Arabidopsis support the conclusion that in this species scopoletin is derived from feruloyl-CoA, not ferulate [PMID 18547395], as shown in the scopoletin biosynthesis parthway. However, experiments carried out using isotopically labeled substrates did not reveal a CoA dependence for scopolin biosynthesis in cassava as depicted in this pathway [PMID 19004461]. At least three different biosynthetic routes for scopolin have been suggested [PMID 19004461] however, isotopic feeding experiments reveal that the dominant pathway for scopolin biosynthesis proceeds through ferulate. In contrast, esculetin and esculin are primarily made via 2'4'-dihydroxycinnamate. Only a small amount of esculetin is methylated to form scopoletin in Manihot esculenta [PMID 19004461].
